Reactions with no subsystem in Scytosiphon promiscuus (part 6 of 13)
Subsystem of 16bestgem Scytosiphon promiscuus MALE, a genome-scale metabolic model of Scytosiphon promiscuus. It holds 1068 reactions and 3370 genes.

445. nucleoside-triphosphatase
   H2O + a nucleoside triphosphate -> phosphate + a nucleoside diphosphate + H+  (cytosol)
   Genes: (S_promiscuus_M_contig7_17540_1) or (S_promiscuus_M_contig1_709_1) or (S_promiscuus_M_contig50_15046_1) or (S_promiscuus_M_contig35_10873_1) or (S_promiscuus_M_contig25_7296_1) or (S_promiscuus_M_contig3_8742_1) or (S_promiscuus_M_contig15_3369_1) or (S_promiscuus_M_contig2_5120_1) or (S_promiscuus_M_contig21_6292_1) or (S_promiscuus_M_contig3_9167_1) or (S_promiscuus_M_contig35_10828_1) or (S_promiscuus_M_contig8_18115_1) or (S_promiscuus_M_contig55_15617_1) or (S_promiscuus_M_contig44_13467_1) or (S_promiscuus_M_contig38_11629_1) or (S_promiscuus_M_contig10_911_1) or (S_promiscuus_M_contig29_8495_1) or (S_promiscuus_M_contig25_7238_1) or (S_promiscuus_M_contig19_4377_1) or (S_promiscuus_M_contig19_4361_1) or (S_promiscuus_M_contig3_9497_1) or (S_promiscuus_M_contig19_4604_1) or (S_promiscuus_M_contig57_15785_1) or (S_promiscuus_M_contig2_5457_1) or (S_promiscuus_M_contig16_3567_1) or (S_promiscuus_M_contig17_3819_1) or (S_promiscuus_M_contig48_14058_1) or (S_promiscuus_M_contig48_14079_1) or (S_promiscuus_M_contig10_1209_1) or (S_promiscuus_M_contig28_8144_1) or (S_promiscuus_M_contig8_18259_1) or (S_promiscuus_M_contig2_5468_1) or (S_promiscuus_M_contig49_14219_1) or (S_promiscuus_M_contig11_1540_1) or (S_promiscuus_M_contig19_4443_1) or (S_promiscuus_M_contig30_9644_1) or (S_promiscuus_M_contig7_17446_1) or (S_promiscuus_M_contig3_8994_1) or (S_promiscuus_M_contig5_14937_1) or (S_promiscuus_M_contig42_13166_1) or (S_promiscuus_M_contig26_7508_1) or (S_promiscuus_M_contig11_1725_1) or (S_promiscuus_M_contig2_5479_1) or (S_promiscuus_M_contig36_11059_1) or (S_promiscuus_M_contig13_2600_1) or (S_promiscuus_M_contig25_7286_1) or (S_promiscuus_M_contig25_7300_1) or (S_promiscuus_M_contig35_11024_1) or (S_promiscuus_M_contig7_17079_1) or (S_promiscuus_M_contig3_9373_1) or (S_promiscuus_M_contig10_1213_1) or (S_promiscuus_M_contig52_15310_1) or (S_promiscuus_M_contig8_18396_1) or (S_promiscuus_M_contig38_11549_1) or (S_promiscuus_M_contig4_12474_1) or (S_promiscuus_M_contig84_18566_1) or (S_promiscuus_M_contig12_2032_1) or (S_promiscuus_M_contig51_15144_1) or (S_promiscuus_M_contig2_5333_1) or (S_promiscuus_M_contig19_4607_1) or (S_promiscuus_M_contig35_10933_1) or (S_promiscuus_M_contig3_9213_1) or (S_promiscuus_M_contig2_5397_1) or (S_promiscuus_M_contig35_10927_1) or (S_promiscuus_M_contig50_15044_1) or (S_promiscuus_M_contig42_13273_1) or (S_promiscuus_M_contig18_4133_1) or (S_promiscuus_M_contig1_137_1) or (S_promiscuus_M_contig1_217_1) or (S_promiscuus_M_contig37_11369_1) or (S_promiscuus_M_contig30_9796_1) or (S_promiscuus_M_contig21_6219_1) or (S_promiscuus_M_contig51_15127_1) or (S_promiscuus_M_contig4_12083_1) or (S_promiscuus_M_contig17_3807_1) or (S_promiscuus_M_contig8_18107_1) or (S_promiscuus_M_contig6_16365_1) or (S_promiscuus_M_contig27_8027_1) or (S_promiscuus_M_contig27_8028_1) or (S_promiscuus_M_contig3_8863_1) or (S_promiscuus_M_contig7_17009_1) or (S_promiscuus_M_contig21_6105_1) or (S_promiscuus_M_contig35_10869_1) or (S_promiscuus_M_contig2_4877_1) or (S_promiscuus_M_contig1_183_1) or (S_promiscuus_M_contig1_637_1) or (S_promiscuus_M_contig5_14324_1) or (S_promiscuus_M_contig35_10924_1) or (S_promiscuus_M_contig8_18247_1) or (S_promiscuus_M_contig35_10871_1) or (S_promiscuus_M_contig25_7317_1) or (S_promiscuus_M_contig8_17990_1) or (S_promiscuus_M_contig12_1839_1) or (S_promiscuus_M_contig22_6476_1) or (S_promiscuus_M_contig3_8795_1) or (S_promiscuus_M_contig2_5651_1) or (S_promiscuus_M_contig7_17447_1) or (S_promiscuus_M_contig8_17989_1) or (S_promiscuus_M_contig35_10870_1) or (S_promiscuus_M_contig22_6516_1) or (S_promiscuus_M_contig51_15183_1) or (S_promiscuus_M_contig8_18458_1) or (S_promiscuus_M_contig46_13842_1) or (S_promiscuus_M_contig28_8091_1) or (S_promiscuus_M_contig23_6914_1) or (S_promiscuus_M_contig8_18430_1) or (S_promiscuus_M_contig33_10471_1) or (S_promiscuus_M_contig4_12481_1) or (S_promiscuus_M_contig9_18672_1) or (S_promiscuus_M_contig7_17539_1) or (S_promiscuus_M_contig33_10440_1) or (S_promiscuus_M_contig28_8206_1) or (S_promiscuus_M_contig24_7161_1) or (S_promiscuus_M_contig37_11457_1) or (S_promiscuus_M_contig35_10935_1) or (S_promiscuus_M_contig11_1393_1) or (S_promiscuus_M_contig3_8823_1) or (S_promiscuus_M_contig5_14326_1) or (S_promiscuus_M_contig38_11673_1) or (S_promiscuus_M_contig5_14538_1) or (S_promiscuus_M_contig11_1781_1) or (S_promiscuus_M_contig24_7213_1) or (S_promiscuus_M_contig22_6441_1) or (S_promiscuus_M_contig39_11941_1) or (S_promiscuus_M_contig2_5480_1) or (S_promiscuus_M_contig25_7305_1) or (S_promiscuus_M_contig15_3285_1) or (S_promiscuus_M_contig7_17475_1) or (S_promiscuus_M_contig33_10470_1) or (S_promiscuus_M_contig22_6378_1) or (S_promiscuus_M_contig59_15884_1) or (S_promiscuus_M_contig56_15681_1) or (S_promiscuus_M_contig27_7873_1) or (S_promiscuus_M_contig34_10714_1) or (S_promiscuus_M_contig34_10595_1) or (S_promiscuus_M_contig15_3205_1) or (S_promiscuus_M_contig21_6293_1) or (S_promiscuus_M_contig3_9327_1) or (S_promiscuus_M_contig8_18011_1) or (S_promiscuus_M_contig34_10630_1) or (S_promiscuus_M_contig36_11196_1) or (S_promiscuus_M_contig21_6120_1) or (S_promiscuus_M_contig1_635_1) or (S_promiscuus_M_contig5_14869_1) or (S_promiscuus_M_contig56_15663_1) or (S_promiscuus_M_contig42_13271_1) or (S_promiscuus_M_contig21_6040_1) or (S_promiscuus_M_contig2_5195_1) or (S_promiscuus_M_contig22_6313_1) or (S_promiscuus_M_contig63_16804_1) or (S_promiscuus_M_contig32_10140_1) or (S_promiscuus_M_contig51_15239_1) or (S_promiscuus_M_contig8_18198_1) or (S_promiscuus_M_contig5_14290_1) or (S_promiscuus_M_contig22_6375_1) or (S_promiscuus_M_contig28_8209_1) or (S_promiscuus_M_contig23_6719_1) or (S_promiscuus_M_contig11_1713_1) or (S_promiscuus_M_contig16_3487_1) or (S_promiscuus_M_contig9_18792_1) or (S_promiscuus_M_contig4_12537_1) or (S_promiscuus_M_contig13_2511_1) or (S_promiscuus_M_contig4_12158_1) or (S_promiscuus_M_contig33_10426_1) or (S_promiscuus_M_contig31_10052_1) or (S_promiscuus_M_contig35_10834_1) or (S_promiscuus_M_contig8_18221_1) or (S_promiscuus_M_contig25_7248_1) or (S_promiscuus_M_contig4_12483_1) or (S_promiscuus_M_contig42_13142_1) or (S_promiscuus_M_contig2_4774_1) or (S_promiscuus_M_contig8_18112_1) or (S_promiscuus_M_contig3_8728_1) or (S_promiscuus_M_contig10_958_1) or (S_promiscuus_M_contig34_10796_1) or (S_promiscuus_M_contig33_10544_1) or (S_promiscuus_M_contig19_4388_1) or (S_promiscuus_M_contig18_4074_1) or (S_promiscuus_M_contig35_10934_1) or (S_promiscuus_M_contig14_2846_1) or (S_promiscuus_M_contig45_13660_1) or (S_promiscuus_M_contig7_17325_1) or (S_promiscuus_M_contig2_5331_1) or (S_promiscuus_M_contig29_8529_1) or (S_promiscuus_M_contig30_9720_1) or (S_promiscuus_M_contig14_2675_1) or (S_promiscuus_M_contig14_2735_1) or (S_promiscuus_M_contig40_12812_1) or (S_promiscuus_M_contig19_4437_1) or (S_promiscuus_M_contig1_460_1) or (S_promiscuus_M_contig16_3723_1) or (S_promiscuus_M_contig3_9379_1) or (S_promiscuus_M_contig8_18201_1) or (S_promiscuus_M_contig6_16022_1) or (S_promiscuus_M_contig10_871_1) or (S_promiscuus_M_contig20_5708_1) or (S_promiscuus_M_contig10_963_1) or (S_promiscuus_M_contig34_10756_1) or (S_promiscuus_M_contig10_1080_1) or (S_promiscuus_M_contig13_2474_1) or (S_promiscuus_M_contig5_14642_1) or (S_promiscuus_M_contig45_13641_1) or (S_promiscuus_M_contig26_7537_1) or (S_promiscuus_M_contig2_5453_1) or (S_promiscuus_M_contig41_13033_1) or (S_promiscuus_M_contig1_591_1) or (S_promiscuus_M_contig49_14236_1) or (S_promiscuus_M_contig36_11034_1) or (S_promiscuus_M_contig9_18918_1) or (S_promiscuus_M_contig2_4971_1) or (S_promiscuus_M_contig56_15664_1) or (S_promiscuus_M_contig1_400_1) or (S_promiscuus_M_contig26_7614_1) or (S_promiscuus_M_contig4_12092_1) or (S_promiscuus_M_contig3_9233_1) or (S_promiscuus_M_contig1_659_1) or (S_promiscuus_M_contig24_6984_1) or (S_promiscuus_M_contig16_3557_1) or (S_promiscuus_M_contig2_5087_1) or (S_promiscuus_M_contig11_1586_1) or (S_promiscuus_M_contig4_12032_1) or (S_promiscuus_M_contig8_17907_1) or (S_promiscuus_M_contig84_18567_1) or (S_promiscuus_M_contig5_14362_1) or (S_promiscuus_M_contig10_917_1) or (S_promiscuus_M_contig48_14025_1) or (S_promiscuus_M_contig6_16353_1) or (S_promiscuus_M_contig9_18720_1) or (S_promiscuus_M_contig22_6564_1) or (S_promiscuus_M_contig2_4816_1) or (S_promiscuus_M_contig11_1389_1) or (S_promiscuus_M_contig26_7776_1) or (S_promiscuus_M_contig27_8057_1) or (S_promiscuus_M_contig3_9058_1) or (S_promiscuus_M_contig3_8760_1) or (S_promiscuus_M_contig18_4225_1) or (S_promiscuus_M_contig34_10586_1) or (S_promiscuus_M_contig52_15269_1) or (S_promiscuus_M_contig56_15639_1) or (S_promiscuus_M_contig21_6164_1) or (S_promiscuus_M_contig6_16439_1) or (S_promiscuus_M_contig49_14243_1) or (S_promiscuus_M_contig4_12312_1) or (S_promiscuus_M_contig21_6035_1) or (S_promiscuus_M_contig5_14849_1) or (S_promiscuus_M_contig19_4438_1) or (S_promiscuus_M_contig15_3203_1) or (S_promiscuus_M_contig2_5405_1) or (S_promiscuus_M_contig35_10925_1) or (S_promiscuus_M_contig7_17077_1) or (S_promiscuus_M_contig19_4693_1) or (S_promiscuus_M_contig33_10484_1) or (S_promiscuus_M_contig10_994_1) or (S_promiscuus_M_contig3_9378_1) or (S_promiscuus_M_contig22_6512_1) or (S_promiscuus_M_contig40_12852_1) or (S_promiscuus_M_contig13_2136_1) or (S_promiscuus_M_contig3_9489_1) or (S_promiscuus_M_contig30_9776_1) or (S_promiscuus_M_contig23_6885_1) or (S_promiscuus_M_contig30_9787_1) or (S_promiscuus_M_contig43_13436_1) or (S_promiscuus_M_contig30_9778_1) or (S_promiscuus_M_contig3_8924_1) or (S_promiscuus_M_contig5_14913_1) or (S_promiscuus_M_contig22_6502_1) or (S_promiscuus_M_contig8_18418_1) or (S_promiscuus_M_contig8_17837_1) or (S_promiscuus_M_contig1_249_1) or (S_promiscuus_M_contig51_15249_1) or (S_promiscuus_M_contig35_10874_1) or (S_promiscuus_M_contig16_3512_1) or (S_promiscuus_M_contig55_15604_1) or (S_promiscuus_M_contig9_18791_1) or (S_promiscuus_M_contig13_2544_1) or (S_promiscuus_M_contig27_8022_1) or (S_promiscuus_M_contig42_13165_1) or (S_promiscuus_M_contig16_3641_1) or (S_promiscuus_M_contig8_18450_1) or (S_promiscuus_M_contig3_9511_1) or (S_promiscuus_M_contig35_10875_1) or (S_promiscuus_M_contig11_1723_1) or (S_promiscuus_M_contig2_4822_1) or (S_promiscuus_M_contig5_14904_1) or (S_promiscuus_M_contig23_6679_1) or (S_promiscuus_M_contig1_657_1) or (S_promiscuus_M_contig24_7094_1) or (S_promiscuus_M_contig49_14200_1) or (S_promiscuus_M_contig4_12298_1) or (S_promiscuus_M_contig11_1452_1) or (S_promiscuus_M_contig6_16160_1) or (S_promiscuus_M_contig19_4656_1) or (S_promiscuus_M_contig36_11236_1) or (S_promiscuus_M_contig8_18411_1) or (S_promiscuus_M_contig12_2018_1) or (S_promiscuus_M_contig16_3668_1) or (S_promiscuus_M_contig5_14801_1) or (S_promiscuus_M_contig7_17016_1) or (S_promiscuus_M_contig23_6604_1) or (S_promiscuus_M_contig15_3269_1) or (S_promiscuus_M_contig56_15665_1) or (S_promiscuus_M_contig6_16310_1) or (S_promiscuus_M_contig33_10404_1) or (S_promiscuus_M_contig19_4444_1) or (S_promiscuus_M_contig33_10513_1) or (S_promiscuus_M_contig6_16316_1) or (S_promiscuus_M_contig37_11495_1) or (S_promiscuus_M_contig4_12112_1) or (S_promiscuus_M_contig57_15775_1) or (S_promiscuus_M_contig10_870_1) or (S_promiscuus_M_contig12_1838_1) or (S_promiscuus_M_contig18_4183_1) or (S_promiscuus_M_contig37_11389_1) or (S_promiscuus_M_contig3_9465_1) or (S_promiscuus_M_contig7_17081_1) or (S_promiscuus_M_contig105_1324_1) or (S_promiscuus_M_contig8_18412_1) or (S_promiscuus_M_contig1_373_1) or (S_promiscuus_M_contig98_19192_1) or (S_promiscuus_M_contig16_3542_1) or (S_promiscuus_M_contig1_182_1) or (S_promiscuus_M_contig24_7095_1) or (S_promiscuus_M_contig3_8741_1) or (S_promiscuus_M_contig1_593_1) or (S_promiscuus_M_contig2_5238_1) or (S_promiscuus_M_contig8_17988_1) or (S_promiscuus_M_contig55_15595_1) or (S_promiscuus_M_contig38_11561_1) or (S_promiscuus_M_contig13_2141_1) or (S_promiscuus_M_contig8_18434_1) or (S_promiscuus_M_contig8_18196_1) or (S_promiscuus_M_contig4_12229_1) or (S_promiscuus_M_contig14_2714_1) or (S_promiscuus_M_contig10_1133_1) or (S_promiscuus_M_contig7_17335_1) or (S_promiscuus_M_contig9_19032_1) or (S_promiscuus_M_contig18_4317_1) or (S_promiscuus_M_contig8_18427_1) or (S_promiscuus_M_contig4_12136_1) or (S_promiscuus_M_contig39_11817_1) or (S_promiscuus_M_contig8_18319_1) or (S_promiscuus_M_contig16_3566_1) or (S_promiscuus_M_contig31_10116_1) or (S_promiscuus_M_contig5_14998_1) or (S_promiscuus_M_contig18_4214_1) or (S_promiscuus_M_contig31_9973_1) or (S_promiscuus_M_contig38_11628_1) or (S_promiscuus_M_contig97_19190_1) or (S_promiscuus_M_contig34_10757_1) or (S_promiscuus_M_contig7_17250_1) or (S_promiscuus_M_contig24_7015_1) or (S_promiscuus_M_contig29_8651_1) or (S_promiscuus_M_contig11_1569_1) or (S_promiscuus_M_contig20_5871_1) or (S_promiscuus_M_contig13_2383_1) or (S_promiscuus_M_contig19_4590_1) or (S_promiscuus_M_contig6_16308_1) or (S_promiscuus_M_contig55_15557_1) or (S_promiscuus_M_contig5_14493_1) or (S_promiscuus_M_contig35_10859_1) or (S_promiscuus_M_contig10_1215_1) or (S_promiscuus_M_contig52_15263_1) or (S_promiscuus_M_contig8_17878_1) or (S_promiscuus_M_contig4_12359_1) or (S_promiscuus_M_contig4_12556_1) or (S_promiscuus_M_contig10_1045_1) or (S_promiscuus_M_contig3_9019_1) or (S_promiscuus_M_contig45_13703_1) or (S_promiscuus_M_contig28_8086_1) or (S_promiscuus_M_contig14_2837_1) or (S_promiscuus_M_contig4_12191_1) or (S_promiscuus_M_contig34_10758_1) or (S_promiscuus_M_contig46_13848_1) or (S_promiscuus_M_contig1_506_1) or (S_promiscuus_M_contig1_571_1) or (S_promiscuus_M_contig8_17953_1) or (S_promiscuus_M_contig8_17943_1) or (S_promiscuus_M_contig18_4140_1) or (S_promiscuus_M_contig49_14159_1) or (S_promiscuus_M_contig19_4562_1) or (S_promiscuus_M_contig37_11325_1) or (S_promiscuus_M_contig28_8131_1) or (S_promiscuus_M_contig11_1773_1) or (S_promiscuus_M_contig16_3667_1) or (S_promiscuus_M_contig3_8784_1) or (S_promiscuus_M_contig60_16656_1) or (S_promiscuus_M_contig6_16464_1) or (S_promiscuus_M_contig19_4606_1) or (S_promiscuus_M_contig7_17340_1) or (S_promiscuus_M_contig4_12356_1) or (S_promiscuus_M_contig1_297_1) or (S_promiscuus_M_contig29_8406_1) or (S_promiscuus_M_contig11_1703_1) or (S_promiscuus_M_contig30_9606_1) or (S_promiscuus_M_contig3_8970_1) or (S_promiscuus_M_contig3_9206_1) or (S_promiscuus_M_contig10_1258_1) or (S_promiscuus_M_contig16_3430_1) or (S_promiscuus_M_contig17_3946_1) or (S_promiscuus_M_contig25_7443_1) or (S_promiscuus_M_contig5_14335_1) or (S_promiscuus_M_contig17_3937_1) or (S_promiscuus_M_contig8_18299_1) or (S_promiscuus_M_contig7_17545_1) or (S_promiscuus_M_contig13_2316_1) or (S_promiscuus_M_contig44_13472_1) or (S_promiscuus_M_contig8_18414_1) or (S_promiscuus_M_contig24_7182_1) or (S_promiscuus_M_contig1_592_1) or (S_promiscuus_M_contig35_10872_1) or (S_promiscuus_M_contig33_10400_1) or (S_promiscuus_M_contig11_1820_1) or (S_promiscuus_M_contig11_1711_1) or (S_promiscuus_M_contig22_6480_1) or (S_promiscuus_M_contig16_3448_1) or (S_promiscuus_M_contig19_4692_1) or (S_promiscuus_M_contig5_14377_1) or (S_promiscuus_M_contig8_18131_1) or (S_promiscuus_M_contig1_700_1) or (S_promiscuus_M_contig9_18625_1) or (S_promiscuus_M_contig34_10782_1) or (S_promiscuus_M_contig21_6250_1) or (S_promiscuus_M_contig44_13507_1) or (S_promiscuus_M_contig23_6746_1) or (S_promiscuus_M_contig8_18106_1) or (S_promiscuus_M_contig34_10760_1) or (S_promiscuus_M_contig2_4800_1) or (S_promiscuus_M_contig2_4786_1) or (S_promiscuus_M_contig35_10928_1) or (S_promiscuus_M_contig14_2883_1) or (S_promiscuus_M_contig15_3402_1) or (S_promiscuus_M_contig48_14081_1) or (S_promiscuus_M_contig23_6748_1) or (S_promiscuus_M_contig6_16507_1) or (S_promiscuus_M_contig39_11789_1) or (S_promiscuus_M_contig19_4349_1) or (S_promiscuus_M_contig5_14602_1) or (S_promiscuus_M_contig3_9010_1) or (S_promiscuus_M_contig7_17228_1) or (S_promiscuus_M_contig4_12644_1) or (S_promiscuus_M_contig10_964_1) or (S_promiscuus_M_contig1_187_1) or (S_promiscuus_M_contig105_1318_1) or (S_promiscuus_M_contig23_6674_1) or (S_promiscuus_M_contig74_17705_1) or (S_promiscuus_M_contig27_7871_1) or (S_promiscuus_M_contig38_11527_1) or (S_promiscuus_M_contig3_9403_1) or (S_promiscuus_M_contig6_16259_1) or (S_promiscuus_M_contig50_15106_1) or (S_promiscuus_M_contig54_15485_1) or (S_promiscuus_M_contig25_7292_1) or (S_promiscuus_M_contig16_3559_1) or (S_promiscuus_M_contig30_9821_1) or (S_promiscuus_M_contig20_5826_1) or (S_promiscuus_M_contig34_10594_1) or (S_promiscuus_M_contig7_17461_1) or (S_promiscuus_M_contig45_13642_1)

446. alpha-keto acid-omega-amidase
   a monoamide of a dicarboxylate + H2O -> a dicarboxylate + ammonium  (cytosol)
   Genes: (S_promiscuus_M_contig36_11273_1) or (S_promiscuus_M_contig3_9408_1) or (S_promiscuus_M_contig14_3095_1 and S_promiscuus_M_contig10_1294_1) or (S_promiscuus_M_contig39_11970_1)

447. Peptidylproline cis-trans-isomerase
   a [protein]-L-proline (ω = 180) <-> a [protein]-L-proline (ω = 0)  (cytosol)
   Genes: (S_promiscuus_M_contig2_5105_1) or (S_promiscuus_M_contig14_2769_1) or (S_promiscuus_M_contig35_11009_1) or (S_promiscuus_M_contig7_17555_1) or (S_promiscuus_M_contig1_100_1) or (S_promiscuus_M_contig29_8635_1) or (S_promiscuus_M_contig22_6526_1) or (S_promiscuus_M_contig35_10802_1) or (S_promiscuus_M_contig54_15502_1) or (S_promiscuus_M_contig6_16257_1) or (S_promiscuus_M_contig52_15263_1) or (S_promiscuus_M_contig11_1575_1) or (S_promiscuus_M_contig2_4824_1) or (S_promiscuus_M_contig26_7778_1) or (S_promiscuus_M_contig16_3444_1) or (S_promiscuus_M_contig3_8746_1) or (S_promiscuus_M_contig24_6929_1) or (S_promiscuus_M_contig2_5633_1) or (S_promiscuus_M_contig2_5443_1) or (S_promiscuus_M_contig3_9323_1) or (S_promiscuus_M_contig25_7460_1) or (S_promiscuus_M_contig13_2188_1) or (S_promiscuus_M_contig16_3413_1) or (S_promiscuus_M_contig7_17531_1) or (S_promiscuus_M_contig32_10303_1) or (S_promiscuus_M_contig25_7270_1) or (S_promiscuus_M_contig5_14504_1) or (S_promiscuus_M_contig18_4147_1) or (S_promiscuus_M_contig22_6481_1) or (S_promiscuus_M_contig39_11927_1) or (S_promiscuus_M_contig11_1611_1) or (S_promiscuus_M_contig8_18046_1) or (S_promiscuus_M_contig6_16324_1) or (S_promiscuus_M_contig26_7529_1) or (S_promiscuus_M_contig19_4584_1) or (S_promiscuus_M_contig2_4790_1) or (S_promiscuus_M_contig21_6200_1) or (S_promiscuus_M_contig8_17936_1) or (S_promiscuus_M_contig5_14845_1) or (S_promiscuus_M_contig36_11176_1) or (S_promiscuus_M_contig30_9809_1) or (S_promiscuus_M_contig11_1601_1) or (S_promiscuus_M_contig2_4758_1) or (S_promiscuus_M_contig60_16622_1) or (S_promiscuus_M_contig10_1240_1) or (S_promiscuus_M_contig14_3064_1) or (S_promiscuus_M_contig25_7447_1) or (S_promiscuus_M_contig6_16241_1) or (S_promiscuus_M_contig22_6374_1) or (S_promiscuus_M_contig8_18249_1) or (S_promiscuus_M_contig3_8755_1) or (S_promiscuus_M_contig19_4583_1) or (S_promiscuus_M_contig35_10947_1) or (S_promiscuus_M_contig6_16004_1) or (S_promiscuus_M_contig4_12694_1) or (S_promiscuus_M_contig22_6503_1) or (S_promiscuus_M_contig4_12139_1) or (S_promiscuus_M_contig15_3226_1) or (S_promiscuus_M_contig10_1218_1) or (S_promiscuus_M_contig37_11401_1) or (S_promiscuus_M_contig48_14008_1) or (S_promiscuus_M_contig19_4579_1) or (S_promiscuus_M_contig15_3356_1) or (S_promiscuus_M_contig26_7800_1) or (S_promiscuus_M_contig29_8447_1) or (S_promiscuus_M_contig9_19025_1) or (S_promiscuus_M_contig17_3795_1) or (S_promiscuus_M_contig5_14790_1) or (S_promiscuus_M_contig7_17531_1 and S_promiscuus_M_contig8_18046_1 and S_promiscuus_M_contig14_2769_1) or (S_promiscuus_M_contig5_14981_1) or (S_promiscuus_M_contig51_15186_1) or (S_promiscuus_M_contig6_16257_1 and S_promiscuus_M_contig51_15186_1 and S_promiscuus_M_contig5_14845_1) or (S_promiscuus_M_contig22_6531_1) or (S_promiscuus_M_contig13_2612_1)

448. Phenylpyruvate keto-enol-isomerase
   3-phenyl-2-oxopropanoate <-> enol-phenylpyruvate  (cytosol)

449. Polyamine oxidase
   N1-acetylspermine + dioxygen + H2O -> N1-acetylspermidine + 3-aminopropanal + hydrogen peroxide  (cytosol)
   Genes: (S_promiscuus_M_contig6_16277_1) or (S_promiscuus_M_contig60_16665_1)

450. polynucleotide 3'-phosphatase
   a 3'-phosphopolynucleotide + H2O -> a polynucleotide without a 3'-phosphate + phosphate  (cytosol)
   Genes: (S_promiscuus_M_contig1_407_1) or (S_promiscuus_M_contig27_7841_1) or (S_promiscuus_M_contig40_12861_1) or (S_promiscuus_M_contig22_6521_1) or (S_promiscuus_M_contig12_1949_1 and S_promiscuus_M_contig12_1952_1 and S_promiscuus_M_contig1_407_1) or (S_promiscuus_M_contig12_1949_1 and S_promiscuus_M_contig12_1952_1)

451. 5'-hydroxyl RNA kinase
   a 5'-dephospho-[DNA] + ATP <-> a 5'-phospho-[DNA] + ADP + H+  (cytosol)
   Genes: (S_promiscuus_M_contig27_7841_1) or (S_promiscuus_M_contig1_373_1) or (S_promiscuus_M_contig54_15488_1) or (S_promiscuus_M_contig71_17637_1) or (S_promiscuus_M_contig3_9174_1) or (S_promiscuus_M_contig40_12861_1) or (S_promiscuus_M_contig51_15218_1) or (S_promiscuus_M_contig22_6521_1) or (S_promiscuus_M_contig51_15200_1 and S_promiscuus_M_contig51_15218_1)

452. Prephenate:NADP+ oxidoreductase(decarboxylating)
   prephenate + NADP+ -> 3-(4-hydroxyphenyl)pyruvate + CO2 + NADPH  (cytosol)
   Genes: S_promiscuus_M_contig13_2189_1

453. L-O-Phosphoserine phosphohydrolase
   L(or D)-O-phosphoserine + H2O + H+ -> D-or-L-serine + phosphate  (cytosol)
   Genes: (S_promiscuus_M_contig30_9675_1) or (S_promiscuus_M_contig55_15607_1)

454. purine nucleosidase
   H2O + a purine ribonucleoside -> D-ribofuranose + a purine base  (cytosol)
   Genes: (S_promiscuus_M_contig26_7648_1) or (S_promiscuus_M_contig4_12260_1) or (S_promiscuus_M_contig5_14620_1 and S_promiscuus_M_contig5_14621_1)

455. RXN-14882
   aldehydo-D-ribose <-> D-ribofuranose  (cytosol)

456. PYRAZIN-RXN
   pyrazinamide + H2O -> ammonium + pyrazine-2-carboxylate  (cytosol)
   Genes: (S_promiscuus_M_contig14_3028_1) or (S_promiscuus_M_contig42_13258_1) or (S_promiscuus_M_contig4_12220_1)

457. NADPH2:quinone reductase
   NADPH + 2 a quinone + H+ -> NADP+ + 2 a semiquinone  (cytosol)
   Genes: (S_promiscuus_M_contig7_17526_1) or (S_promiscuus_M_contig26_7769_1)

458. R4-RXN
   NADH + H+ + an organic hydroperoxide -> an alcohol + NAD+ + H2O  (cytosol)
   Genes: (S_promiscuus_M_contig22_6355_1 and S_promiscuus_M_contig3_8791_1 and S_promiscuus_M_contig22_6473_1) or (S_promiscuus_M_contig10_1146_1) or (S_promiscuus_M_contig49_14179_1) or (S_promiscuus_M_contig19_4580_1) or (S_promiscuus_M_contig22_6473_1) or (S_promiscuus_M_contig3_8791_1) or (S_promiscuus_M_contig22_6355_1) or (S_promiscuus_M_contig35_10997_1 and S_promiscuus_M_contig35_10998_1) or (S_promiscuus_M_contig27_7966_1) or (S_promiscuus_M_contig42_13177_1 and S_promiscuus_M_contig19_4540_1) or (S_promiscuus_M_contig22_6355_1 and S_promiscuus_M_contig22_6473_1) or (S_promiscuus_M_contig19_4540_1) or (S_promiscuus_M_contig3_8810_1) or (S_promiscuus_M_contig2_5401_1) or (S_promiscuus_M_contig42_13177_1) or (S_promiscuus_M_contig5_14598_1)

459. ADPREDUCT-RXN
   a ribonucleoside diphosphate + a reduced thioredoxin -> a 2'-deoxyribonucleoside 5'-diphosphate + an oxidized thioredoxin + H2O  (cytosol)
   Genes: (S_promiscuus_M_contig15_3334_1) or (S_promiscuus_M_contig19_4406_1 and S_promiscuus_M_contig10_897_1) or (S_promiscuus_M_contig6_16542_1) or (S_promiscuus_M_contig18_4106_1)

460. RNA ligase
   an [RNA]-3'-hydroxyl + a 5'-phospho-ribonucleoside-[RNA] + ATP -> a ribonucleic acid + AMP + diphosphate  (cytosol)
   Genes: S_promiscuus_M_contig36_11106_1

461. Escherichia coli ribonuclease I'
   a ribonucleic acid + H2O -> an [RNA]-3'-ribonucleoside-3'-phosphate + a 5'-hydroxy-ribonucleotide-3'-[RNA] + H+  (cytosol)
   Genes: (S_promiscuus_M_contig27_7863_1) or (S_promiscuus_M_contig10_1117_1) or (S_promiscuus_M_contig6_16400_1)

462. RNA cyclase
   an [RNA]-3'-ribonucleoside-3'-phosphate + ATP -> an [RNA]-3'-ribonucleoside-2',3'-cyclophosphate + diphosphate + AMP  (cytosol)
   Genes: (S_promiscuus_M_contig15_3164_1) or (S_promiscuus_M_contig25_7225_1) or (S_promiscuus_M_contig14_3095_1 and S_promiscuus_M_contig10_1294_1) or (S_promiscuus_M_contig26_7796_1) or (S_promiscuus_M_contig23_6633_1) or (S_promiscuus_M_contig29_8481_1)

463. RXN-17911
   an [RNA]-3'-ribonucleoside-2',3'-cyclophosphate + H2O -> an [RNA]-3'-ribonucleoside-3'-phosphate + H+  (cytosol)

464. DNA-DIRECTED-RNA-POLYMERASE-RXN
   a nucleoside triphosphate + a ribonucleic acid -> diphosphate + a ribonucleic acid  (cytosol)
   Genes: (S_promiscuus_M_contig3_9345_1) or (S_promiscuus_M_contig41_13056_1) or (S_promiscuus_M_contig5_14340_1) or (S_promiscuus_M_contig24_7055_1) or (S_promiscuus_M_contig5_14608_1) or (S_promiscuus_M_contig4_12596_1) or (S_promiscuus_M_contig9_18953_1) or (S_promiscuus_M_contig35_10905_1) or (S_promiscuus_M_contig3_9212_1) or (S_promiscuus_M_contig3_9533_1) or (S_promiscuus_M_contig4_12215_1) or (S_promiscuus_M_contig54_15521_1 and S_promiscuus_M_contig89_18614_1 and S_promiscuus_M_contig54_15532_1 and S_promiscuus_M_contig89_18617_1 and S_promiscuus_M_contig54_15518_1) or (S_promiscuus_M_contig9_18663_1) or (S_promiscuus_M_contig2_5189_1) or (S_promiscuus_M_contig4_12595_1) or (S_promiscuus_M_contig52_15349_1) or (S_promiscuus_M_contig32_10150_1) or (S_promiscuus_M_contig33_10443_1) or (S_promiscuus_M_contig2_4952_1) or (S_promiscuus_M_contig3_9369_1) or (S_promiscuus_M_contig27_7942_1) or (S_promiscuus_M_contig10_1125_1) or (S_promiscuus_M_contig3_8832_1) or (S_promiscuus_M_contig9_18972_1) or (S_promiscuus_M_contig22_6491_1) or (S_promiscuus_M_contig7_17457_1) or (S_promiscuus_M_contig10_1260_1) or (S_promiscuus_M_contig5_14318_1) or (S_promiscuus_M_contig28_8271_1) or (S_promiscuus_M_contig5_14419_1) or (S_promiscuus_M_contig27_8060_1) or (S_promiscuus_M_contig11_1454_1) or (S_promiscuus_M_contig56_15643_1 and S_promiscuus_M_contig56_15641_1) or (S_promiscuus_M_contig4_12595_1 and S_promiscuus_M_contig4_12596_1) or (S_promiscuus_M_contig19_4618_1) or (S_promiscuus_M_contig1_397_1) or (S_promiscuus_M_contig32_10150_1 and S_promiscuus_M_contig32_10149_1) or (S_promiscuus_M_contig42_13156_1) or (S_promiscuus_M_contig5_14395_1 and S_promiscuus_M_contig19_4380_1) or (S_promiscuus_M_contig2_5415_1) or (S_promiscuus_M_contig9_19005_1) or (S_promiscuus_M_contig2_5058_1) or (S_promiscuus_M_contig4_12465_1) or (S_promiscuus_M_contig17_3817_1) or (S_promiscuus_M_contig5_14866_1) or (S_promiscuus_M_contig56_15693_1)

465. ATP:polynucleotide adenylyltransferase
   ATP + a ribonucleic acid -> diphosphate + a ribonucleic acid  (cytosol)
   Genes: (S_promiscuus_M_contig5_14871_1) or (S_promiscuus_M_contig20_5927_1 and S_promiscuus_M_contig6_16529_1) or (S_promiscuus_M_contig2_5113_1) or (S_promiscuus_M_contig23_6827_1) or (S_promiscuus_M_contig44_13504_1) or (S_promiscuus_M_contig15_3154_1 and S_promiscuus_M_contig25_7482_1 and S_promiscuus_M_contig71_17616_1 and S_promiscuus_M_contig10_972_1 and S_promiscuus_M_contig11_1523_1) or (S_promiscuus_M_contig7_17321_1 and S_promiscuus_M_contig48_14097_1 and S_promiscuus_M_contig62_16742_1) or (S_promiscuus_M_contig28_8344_1) or (S_promiscuus_M_contig52_15273_1) or (S_promiscuus_M_contig10_1233_1) or (S_promiscuus_M_contig2_5445_1 and S_promiscuus_M_contig14_3067_1) or (S_promiscuus_M_contig48_14111_1) or (S_promiscuus_M_contig52_15274_1) or (S_promiscuus_M_contig4_12315_1) or (S_promiscuus_M_contig62_16742_1) or (S_promiscuus_M_contig21_6094_1) or (S_promiscuus_M_contig20_5927_1) or (S_promiscuus_M_contig52_15276_1) or (S_promiscuus_M_contig8_18408_1) or (S_promiscuus_M_contig6_16529_1) or (S_promiscuus_M_contig52_15275_1) or (S_promiscuus_M_contig21_6080_1) or (S_promiscuus_M_contig21_6079_1) or (S_promiscuus_M_contig48_14096_1) or (S_promiscuus_M_contig21_6078_1) or (S_promiscuus_M_contig54_15478_1) or (S_promiscuus_M_contig7_17239_1) or (S_promiscuus_M_contig57_15727_1) or (S_promiscuus_M_contig23_6608_1) or (S_promiscuus_M_contig21_6077_1) or (S_promiscuus_M_contig74_17687_1) or (S_promiscuus_M_contig22_6316_1) or (S_promiscuus_M_contig10_1032_1) or (S_promiscuus_M_contig58_15836_1) or (S_promiscuus_M_contig8_17869_1) or (S_promiscuus_M_contig23_6614_1) or (S_promiscuus_M_contig8_18064_1) or (S_promiscuus_M_contig20_5797_1) or (S_promiscuus_M_contig51_15153_1) or (S_promiscuus_M_contig23_6592_1)

466. RNA-directed 5'-3' RNA polymerase
   a ribonucleic acid + a nucleoside triphosphate <-> a ribonucleic acid + diphosphate  (cytosol)
   Genes: (S_promiscuus_M_contig1_517_1) or (S_promiscuus_M_contig10_1192_1) or (S_promiscuus_M_contig1_396_1) or (S_promiscuus_M_contig1_396_1 and S_promiscuus_M_contig1_517_1) or (S_promiscuus_M_contig33_10413_1)

467. UTP:RNA uridylyltransferase
   a ribonucleic acid + UTP <-> a ribonucleic acid + diphosphate  (cytosol)
   Genes: (S_promiscuus_M_contig4_12240_1) or (S_promiscuus_M_contig37_11335_1) or (S_promiscuus_M_contig8_18224_1) or (S_promiscuus_M_contig4_11981_1) or (S_promiscuus_M_contig60_16673_1) or (S_promiscuus_M_contig2_4803_1)

468. ATP:[DNA-directed RNA polymerase] phosphotransferase
   ATP + [a DNA-directed RNA-polymerase] -> ADP + phospho-[DNA-directed RNA-polymerase]  (cytosol)
   Genes: (S_promiscuus_M_contig8_18149_1) or (S_promiscuus_M_contig22_6424_1) or (S_promiscuus_M_contig48_14002_1) or (S_promiscuus_M_contig45_13602_1) or (S_promiscuus_M_contig31_9893_1) or (S_promiscuus_M_contig15_3136_1) or (S_promiscuus_M_contig5_14359_1) or (S_promiscuus_M_contig35_10828_1) or (S_promiscuus_M_contig14_2791_1) or (S_promiscuus_M_contig8_18149_1 and S_promiscuus_M_contig15_3136_1)

469. RXN-10453
   3'-phosphoadenylyl-sulfate + an 11-hydroxyjasmonate -> adenosine 3',5'-bisphosphate + an 11-hydroxyjasmonate sulfate + H+  (cytosol)
   Genes: S_promiscuus_M_contig2_5661_1

470. RXN-10464
   norspermine + dioxygen + H2O -> norspermidine + 3-aminopropanal + hydrogen peroxide  (cytosol)
   Genes: (S_promiscuus_M_contig6_16277_1) or (S_promiscuus_M_contig60_16665_1)

471. RXN-10465
   N1-acetylspermine + dioxygen + H2O -> N-(3-acetamidopropyl)-4-aminobutanal + propane-1,3-diamine + hydrogen peroxide  (cytosol)
   Genes: S_promiscuus_M_contig6_16277_1

472. rxn01487
   geranylgeranyl diphosphate + 3 NADPH + 3 H+ -> phytyl diphosphate + 3 NADP+  (cytosol)
   Genes: S_promiscuus_M_contig27_8004_1

473. RXN-10767
   (-)-methyl jasmonate + H2O -> (-)-jasmonate + methanol + H+  (cytosol)
   Genes: (S_promiscuus_M_contig22_6322_1) or (S_promiscuus_M_contig5_14292_1)

474. Hydorogen-peroxide:hydrogen-peroxide oxidoreductase
   methanol + hydrogen peroxide -> formaldehyde + 2 H2O  (cytosol)
   Genes: (S_promiscuus_M_contig23_6756_1 and S_promiscuus_M_contig23_6757_1 and S_promiscuus_M_contig23_6760_1 and S_promiscuus_M_contig23_6758_1) or (S_promiscuus_M_contig53_15366_1) or (S_promiscuus_M_contig16_3571_1) or (S_promiscuus_M_contig27_7938_1)

475. anthraniloyl-CoA:methanol O-anthraniloyltransferase
   anthraniloyl-CoA + methanol <-> CoA + O-methyl anthranilate  (cytosol)
   Genes: S_promiscuus_M_contig4_12642_1

476. (6-4) PHR
   a (6-4) photoproduct (in DNA) + hν -> two adjacent pyrimidine nucleosides in DNA  (cytosol)
   Genes: S_promiscuus_M_contig33_10475_1

477. RXN-10857
   7,8-dihydromonapterin -> glycolaldehyde + 6-(hydroxymethyl)-7,8-dihydropterin  (cytosol)
   Genes: S_promiscuus_M_contig5_14987_1

478. Sinapate:CoA ligase (AMP-forming)
   sinapate + CoA + ATP -> sinapoyl-CoA + AMP + diphosphate  (cytosol)
   Genes: S_promiscuus_M_contig26_7809_1

479. RXN-13728
   sinapoyl-CoA + 16-hydroxypalmitate <-> CoA + 16-sinapoyloxypalmitate  (cytosol)
   Genes: S_promiscuus_M_contig44_13466_1

480. D-myo-Inositol 1,3,4-trisphosphate 1-phosphohydrolase
   D-myo-inositol (1,3,4)-trisphosphate + H2O -> phosphate + D-myo-inositol (3,4)-bisphosphate  (cytosol)
   Genes: (S_promiscuus_M_contig35_10852_1 and S_promiscuus_M_contig11_1651_1) or (S_promiscuus_M_contig11_1651_1) or (S_promiscuus_M_contig9_19073_1) or (S_promiscuus_M_contig4_12084_1)

481. D-myo-Inositol-3,4-bisphosphate 4-phosphohydrolase
   D-myo-inositol (3,4)-bisphosphate + H2O -> 1D-myo-inositol 3-monophosphate + phosphate  (cytosol)
   Genes: S_promiscuus_M_contig38_11591_1

482. RXN-10948
   D-myo-inositol (4,5)-bisphosphate + ATP -> H+ + D-myo-inositol (1,4,5)-trisphosphate + ADP  (cytosol)
   Genes: S_promiscuus_M_contig23_6704_1

483. ATP:1D-myo-inositol-1,4,5-trisphosphate 3,6-phosphotransferase
   2 ATP + D-myo-inositol (1,4,5)-trisphosphate -> D-myo-inositol 1,3,4,5,6-pentakisphosphate + 2 ADP + 2 H+  (cytosol)
   Genes: S_promiscuus_M_contig23_6704_1

484. RXN-10963
   a diphospho-1D-myo-inositol tetrakisphosphate + H2O <-> D-myo-inositol 1,3,4,5,6-pentakisphosphate + phosphate + H+  (cytosol)
   Genes: (S_promiscuus_M_contig21_6155_1 and S_promiscuus_M_contig21_6156_1) or (S_promiscuus_M_contig21_6155_1) or (S_promiscuus_M_contig21_6156_1) or (S_promiscuus_M_contig58_15811_1)

485. myo-Inositol 1-phosphate phosphahydrolase
   a myo-inositol monophosphate + H2O -> myo-inositol + phosphate  (cytosol)
   Genes: (S_promiscuus_M_contig3_8870_1) or (S_promiscuus_M_contig5_14834_1) or (S_promiscuus_M_contig6_16012_1) or (S_promiscuus_M_contig8_17917_1 and S_promiscuus_M_contig16_3477_1) or (S_promiscuus_M_contig9_19073_1)

486. RXN-20525
   a CDP-1-acyl-2-arachidonoyl-glycerol + myo-inositol -> a 1-acyl-2-arachidonoyl-phosphatidylinositol + CMP + H+  (cytosol)
   Genes: (S_promiscuus_M_contig40_12750_1 and S_promiscuus_M_contig30_9693_1) or (S_promiscuus_M_contig30_9693_1) or (S_promiscuus_M_contig40_12750_1)

487. RXN-20526
   a 1-acyl-2-arachidonoyl-phosphatidylinositol + ATP -> a 1-acyl-2-arachidonoyl-phosphatidylinositol 4-phosphate + ADP + H+  (cytosol)
   Genes: (S_promiscuus_M_contig4_12533_1) or (S_promiscuus_M_contig51_15146_1) or (S_promiscuus_M_contig3_8834_1) or (S_promiscuus_M_contig10_1118_1) or (S_promiscuus_M_contig10_1122_1) or (S_promiscuus_M_contig9_19024_1) or (S_promiscuus_M_contig48_14107_1) or (S_promiscuus_M_contig55_15559_1) or (S_promiscuus_M_contig4_12533_1 and S_promiscuus_M_contig10_1118_1) or (S_promiscuus_M_contig36_11105_1)

488. RXN-20527
   a 1-acyl-2-arachidonoyl-phosphatidylinositol 4-phosphate + ATP -> a 1-acyl-2-arachidonoyl-sn-glycero-3-phospho-D-myo-inositol 4,5-bisphosphate + ADP + H+  (cytosol)
   Genes: (S_promiscuus_M_contig20_5740_1) or (S_promiscuus_M_contig49_14148_1) or (S_promiscuus_M_contig1_103_1) or (S_promiscuus_M_contig25_7303_1) or (S_promiscuus_M_contig14_2748_1) or (S_promiscuus_M_contig35_10880_1) or (S_promiscuus_M_contig17_3868_1) or (S_promiscuus_M_contig8_18099_1) or (S_promiscuus_M_contig1_103_1 and S_promiscuus_M_contig17_3868_1 and S_promiscuus_M_contig20_5740_1 and S_promiscuus_M_contig35_10880_1) or (S_promiscuus_M_contig8_18278_1) or (S_promiscuus_M_contig8_18197_1) or (S_promiscuus_M_contig34_10672_1) or (S_promiscuus_M_contig8_17968_1) or (S_promiscuus_M_contig3_9170_1) or (S_promiscuus_M_contig18_4227_1) or (S_promiscuus_M_contig17_3821_1)

489. RXN-10953
   1D-myo-inositol 5-monophosphate + H2O -> myo-inositol + phosphate  (cytosol)
   Genes: (S_promiscuus_M_contig3_8870_1) or (S_promiscuus_M_contig5_14834_1) or (S_promiscuus_M_contig6_16012_1) or (S_promiscuus_M_contig8_17917_1 and S_promiscuus_M_contig16_3477_1) or (S_promiscuus_M_contig9_19073_1)